Abscisic acid biosynthesis

Organism: Selaginella moellendorffii
Source: Plant Reactome R-SMO-1119374; GO: abscisic acid biosynthetic process (GO:0009688)

Inferred computationally, by protein orthology, from the curated rice pathway; names of forms and residue numbers follow that pathway's proteins.

Parent pathway: ABA biosynthesis and mediated signaling; Abscisic acid homeostasis

Steps (the source gives no order):

Step 1: 9-cis-epoxycarotenoid dioxygenase
Reaction: 9'-cis-neoxanthin [plastid] + O2 [plastid] → C25-allenic-apo-aldehyde [plastid] + xanthoxin [cytosol]
Enzyme or catalyst: Homologues of 9-cis-epoxycarotenoid dioxygenase (LOC_Os03g44380) [plastid], 9-cis-epoxycarotenoid dioxygenase activity (EC 1.13.11.51)
Where:
  C25-allenic-apo-aldehyde = (3S,5R,6R)-3,5-dihydroxy-6,7-didehydro-5,6-dihydro-12'-apo-beta-caroten-12'-al
  xanthoxin = 2-cis,4-trans-xanthoxin
  Homologues of 9-cis-epoxycarotenoid dioxygenase (LOC_Os03g44380) = any of LOC9657648, LOC9661039

Step 2: Abscisic-aldehyde oxidase
Reaction: H2O + O2 + abscisic aldehyde → ABA + H2O2
Compartment: cytosol
Enzyme or catalyst: Homologues of abscisic aldehyde oxidase (LOC_Os03g57680), aldehyde oxidase activity (EC 1.2.3.1)
Where:
  ABA = (+)-abscisate
  Homologues of abscisic aldehyde oxidase (LOC_Os03g57680) = any of AO1-2, AO2-2, AO1B-2, AO2-1, LOC9656468

Participating genes (7): AO1-2, AO1B-2, AO2-1, AO2-2, LOC9656468, LOC9657648, LOC9661039